Organism: Xenorhabdus vietnamensis. Proteins placed by automatic annotation (unreviewed entries).

Sub-pathway: L-leucine from 3-methyl-2-oxobutanoate
Step 1 of 4: 2-isopropylmalate synthase (EC 2.3.3.13). Genes: leuA (Xvie_01353, A0A1Y2SEI4)
  3-methyl-2-oxobutanoate + acetyl-CoA + H2O = (2S)-2-isopropylmalate + CoA + H(+) [RHEA:21524]
Step 2 of 4: 3-isopropylmalate dehydratase (EC 4.2.1.33). Genes: leuD (Xvie_03603, A0A1Y2S7D3), leuC (Xvie_03602, A0A1Y2S7G8)
  (2R,3S)-3-isopropylmalate = (2S)-2-isopropylmalate [RHEA:32287]
Step 3 of 4: 3-isopropylmalate dehydrogenase (EC 1.1.1.85). Genes: leuB (Xvie_03600, A0A1Y2S7I9), leuB (Xvie_01352, A0A1Y2SEQ3)
  (2R,3S)-3-isopropylmalate + NAD(+) = 4-methyl-2-oxopentanoate + CO2 + NADH [RHEA:32271]
Step 4 of 4: branched-chain-amino-acid transaminase (EC 2.6.1.42). Genes: ilvE (Xvie_00462, A0A1Y2SGB4)
  L-isoleucine + 2-oxoglutarate = (S)-3-methyl-2-oxopentanoate + L-glutamate [RHEA:24801]
  L-valine + 2-oxoglutarate = 3-methyl-2-oxobutanoate + L-glutamate [RHEA:24813]
  L-leucine + 2-oxoglutarate = 4-methyl-2-oxopentanoate + L-glutamate [RHEA:18321]

Pathway: L-leucine biosynthesis (amino-acid biosynthesis) in Xenorhabdus vietnamensis.
